One subsystem of AGORA2 Clostridium stercorarium subsp thermolacticum DSM 2910, a genome-scale metabolic model of Clostridium stercorarium subsp thermolacticum DSM 2910, version 2.01: 17 reactions and 15 genes.

1. Adenosylhomocysteinase, EC 3.3.1.1
   S-Adenosyl-L-homocysteine + H2O ⇌ Adenosine + L-homocysteine  (cytosol)
   Genes: CSTERTH_RS10595

2. O-Acetyl-L-homoserine acetate-lyase, EC 2.5.1.49
   O-Acetyl-L-homoserine + Reduced thioredoxin + thiosulfate(2-) ⇌ Acetate + H+ + L-homocysteine + Sulfite + Oxidized thioredoxin  (cytosol)
   Genes: CSTERTH_RS07140 or CSTERTH_RS09595

3. cysteine synthase (Thiosulfate), EC 2.5.1.47
   O-Acetyl-L-serine + Reduced thioredoxin + thiosulfate(2-) ⇌ Acetate + L-cysteine + H+ + Sulfite + Oxidized thioredoxin  (cytosol)
   Genes: CSTERTH_RS09545

4. Cysteine Desulfhydrase, EC 4.4.1.1
   L-cysteine + H2O → Hydrogen sulfide + Ammonium + Pyruvate  (cytosol)
   Genes: CSTERTH_RS00245 or CSTERTH_RS09560

5. O-acetylhomoserine (thiol)-lyase, EC 2.5.1.49
   O-Acetyl-L-homoserine + Hydrogen sulfide → Acetate + H+ + L-homocysteine  (cytosol)
   Genes: CSTERTH_RS07140 or CSTERTH_RS09595

6. 5-MethyltetrahydrofolateL-homocysteine S-methyltransferase, EC 2.1.1.13
   5-Methyltetrahydrofolate + L-homocysteine ⇌ H+ + L-methionine + 5,6,7,8-Tetrahydrofolate  (cytosol)
   Genes: CSTERTH_RS12940 or CSTERTH_RS12945

7. Methionine Adenosyltransferase, EC 2.5.1.6
   ATP + H2O + L-methionine → S-Adenosyl-L-methionine + phosphate + Diphosphate  (cytosol)
   Genes: CSTERTH_RS12425 or CSTERTH_RS11235

8. L-methionine-S-oxide reductase, reversible, EC 1.8.4.13, 1.8.4.14
   L-Methionine Sulfoxide + Reduced thioredoxin ⇌ H2O + L-methionine + Oxidized thioredoxin  (cytosol)
   Genes: CSTERTH_RS03475

9. cysteine synthase, EC 2.5.1.47
   O-Acetyl-L-serine + Hydrogen sulfide → Acetate + L-cysteine + H+  (cytosol)
   Genes: CSTERTH_RS09545

10. O-Acetyl-L-homoserine succinate-lyase (adding cysteine), EC 2.5.1.48
   O-Acetyl-L-homoserine + L-cysteine → Acetate + L-cystathionine + H+  (cytosol)
   Genes: CSTERTH_RS09555

11. cystathionine b-lyase, EC 4.4.1.8
   L-cystathionine + H2O → L-homocysteine + Ammonium + Pyruvate  (cytosol)
   Genes: CSTERTH_RS00245 or CSTERTH_RS09560

12. O-succinylhomoserine lyase reversible, EC 4.2.99.9
   L-cysteine + O-Succinyl-L-homoserine ⇌ L-cystathionine + H+ + Succinate  (cytosol)
   Genes: CSTERTH_RS09555

13. O-succinylhomoserine lyase (H2S), irreversible, EC 4.2.99.9
   Hydrogen sulfide + O-Succinyl-L-homoserine → H+ + L-homocysteine + Succinate  (cytosol)
   Genes: CSTERTH_RS09595 or CSTERTH_RS07140

14. S-adenosylhomocysteine nucleosidase reversible, EC 3.2.2.9
   S-Adenosyl-L-homocysteine + H2O ⇌ Adenine + S-Ribosyl-L-homocysteine  (cytosol)
   Genes: CSTERTH_RS13350 and CSTERTH_RS13350

15. homoserine O-succinyltransferase, EC 2.3.1.46
   L-homoserine + Succinyl-CoA → CoA + O-Succinyl-L-homoserine  (cytosol)
   Genes: CSTERTH_RS07145

16. O-succinylhomoserine lyase (elimination)
   H2O + O-Succinyl-L-homoserine → 2-Oxobutanoate + H+ + Ammonium + Succinate  (cytosol)
   Genes: CSTERTH_RS09555

17. Serine acetyltransferase (EC 2.3.1.30)
   Acetyl-CoA + L-serine → O-Acetyl-L-serine + CoA  (cytosol)
   Genes: CSTERTH_RS01445

Genes: CSTERTH_RS10595, CSTERTH_RS13350, CSTERTH_RS07140, CSTERTH_RS09595, CSTERTH_RS00245, CSTERTH_RS09560, CSTERTH_RS09545, CSTERTH_RS07145, CSTERTH_RS12425, CSTERTH_RS11235, CSTERTH_RS09555, CSTERTH_RS03475, CSTERTH_RS12940, CSTERTH_RS12945, CSTERTH_RS01445

Subsystem: Methionine and cysteine metabolism